L-homocysteine biosynthesis in Aquamicrobium defluvii

Class: Amino-acid biosynthesis. Proteins placed by automatic annotation (unreviewed entries).

Sub-pathway: L-homocysteine from S-adenosyl-L-homocysteine
Step 1 of 1: adenosylhomocysteinase (EC 3.13.2.1). Genes: ahcY (DES43_12154, A0A011TZ98)
  S-adenosyl-L-homocysteine + H2O = L-homocysteine + adenosine [RHEA:21708]
